# Carbohydrate metabolism > starch metabolism > biosynthesis > starch branching enzyme

Organism: Eucalyptus grandis
Source: MapMan bin assignment (PLAZA 5.0)

Genes assigned to this bin (3):
- LOC104438323 (1,4-alpha-glucan-branching enzyme 2-2, chloroplastic/amyloplastic)
- LOC104448922 (1,4-alpha-glucan-branching enzyme 1, chloroplastic/amyloplastic)
- LOC104450254 (1,4-alpha-glucan-branching enzyme 3, chloroplastic/amyloplastic)

Identifier: 3.2.2.5
Parent bin: Carbohydrate metabolism > starch metabolism > biosynthesis
